UDP-N-acetyl-alpha-D-glucosamine biosynthesis in Enterococcus columbae DSM 7374 = ATCC 51263

Class: Nucleotide-sugar biosynthesis. Proteins placed by automatic annotation (unreviewed entries).

Sub-pathway: UDP-N-acetyl-alpha-D-glucosamine from N-acetyl-alpha-D-glucosamine 1-phosphate
Step 1 of 1: UDP-N-acetylglucosamine diphosphorylase (EC 2.7.7.23); glucosamine-1-phosphate N-acetyltransferase (EC 2.3.1.157). Genes: glmU (I568_02331, S0K3H1)
  N-acetyl-alpha-D-glucosamine 1-phosphate + UTP + H(+) = UDP-N-acetyl-alpha-D-glucosamine + diphosphate [RHEA:13509]
  alpha-D-glucosamine 1-phosphate + acetyl-CoA = N-acetyl-alpha-D-glucosamine 1-phosphate + CoA + H(+) [RHEA:13725]
